EMBL GEMs Chitinophaga sancti DSM 784: Sulfur metabolism
Organism: Chitinophaga sancti DSM 784
4 reactions and 4 genes.
The model file names no subsystems; reactions are grouped by the subsystem or pathway that their identifiers have in BiGG, VMH, KEGG or MetaCyc, so a group may be only a fragment of its pathway.

reaction | equation | compartment | EC | gene rule | PMID
Adenosine 5'-phosphosulfate reductase; | Adenosine 5'-phosphosulfate + Reduced thioredoxin => AMP + 2 H+ + Sulfite + Oxidized thioredoxin | cytosol | 1.8.4.10 | WP_072359751.1 | -
Sulfite reductase (NADPH2) | 5 H+ + 3 Nicotinamide adenine dinucleotide phosphate - reduced + Sulfite => 3 H2O + Hydrogen sulfide + 3 Nicotinamide adenine dinucleotide phosphate | cytosol | 1.8.1.2 | WP_072360960.1 and WP_072362568.1 | -
FMNH2 dependent monooxygenase | Reduced FMN + O2 + Taurine => Aminoacetaldehyde + FMN + H+ + H2O + Sulfite | cytosol | - | - | -
Aminoacetaldehyde oxidation | Aminoacetaldehyde + H2O + Nicotinamide adenine dinucleotide => Glycine + 2 H+ + Nicotinamide adenine dinucleotide - reduced | cytosol | - | WP_072358031.1 | -

Genes: WP_072358031.1, WP_072359751.1, WP_072360960.1, WP_072362568.1